abscisic acid biosynthesis in Chlorella ohadii
Subsystem of Chlorella Ohadii GEM (fayazsoleymani/c_ohadii_GEM), a genome-scale metabolic model of Chlorella ohadii. It holds 4 reactions and 2 genes.

- (+)-cis-abscisic aldehyde + oxygen + H2O => 2-cis-abscisate + hydrogen peroxide + H+ in the cytoplasm. abscisic-aldehyde:oxygen oxidoreductase (EC 1.2.3.14), encoded by KAI7844612.1.
- violaxanthin => trans-neoxanthin in the cytoplasm. neoxanthin synthase (EC 5.3.99.9), no gene assigned.
- trans-neoxanthin => 9'-cis-neoxanthin in the cytoplasm. neoxanthin isomerase, no gene assigned.
- 9'-cis-neoxanthin + oxygen => 2-cis,4-trans-xanthoxin + (3S,5R,6R)-3,5-dihydroxy-6,7-didehydro-5,6-dihydro-12'-apo-beta-caroten-12'-al in the cytoplasm. 9-cis-epoxycarotenoid dioxygenase (EC 1.13.11.51), encoded by KAI7842792.1.

Genes: KAI7842792.1, KAI7844612.1